# Fructose and mannose metabolism - Nocardia sp. CS682
KEGG pathway noz00051
Organism: Nocardia sp. CS682 (Prokaryotes > Bacteria > Actinomycetota > Nocardia)
The steps and any description are KEGG's general ones. This genome's genes are matched to them by orthology.
Class: Metabolism > Carbohydrate metabolism

## GDP-Man biosynthesis, Fru-6P => GDP-Man (module M01000, complete in this genome)
(1) D-Fructose 6-phosphate <=> D-Mannose 6-phosphate. D-Mannose 6-phosphate <=> D-Fructose 6-phosphate (R00772, EC 5.3.1.8). Catalysed by mannose-6-phosphate isomerase: manA (DMB37_13850).
(2) D-Mannose 6-phosphate <=> D-Mannose 1-phosphate (R01818, EC 5.4.2.8). Catalysed by phosphomannomutase: DMB37_13840, DMB37_26470.
(3) D-Mannose 1-phosphate => GDP-mannose. GTP + D-Mannose 1-phosphate <=> Diphosphate + GDP-mannose (R00885, EC 2.7.7.13). Catalysed by mannose-1-phosphate guanylyltransferase: DMB37_13905.

## Further reactions
  D-Fructose 6-phosphate => D-Fructose 1,6-bisphosphate. ATP + D-Fructose 6-phosphate <=> ADP + D-Fructose 1,6-bisphosphate (R00756, EC 2.7.1.11). Catalysed by 6-phosphofructokinase 2: DMB37_39845; ATP-dependent phosphofructokinase / diphosphate-dependent phosphofructokinase: DMB37_10830.
  D-Fructose 1,6-bisphosphate => D-Fructose 6-phosphate. D-Fructose 1,6-bisphosphate + H2O <=> D-Fructose 6-phosphate + Orthophosphate (R00762, EC 3.1.3.11). Catalysed by fructose-1,6-bisphosphatase I / sedoheptulose-1,7-bisphosphatase: DMB37_00995; fructose-1,6-bisphosphatase II: glpX (DMB37_14890).
  D-Fructose 6-phosphate <=> D-Fructose 1,6-bisphosphate. Diphosphate + D-Fructose 6-phosphate <=> Orthophosphate + D-Fructose 1,6-bisphosphate (R00764, EC 2.7.1.90). Catalysed by ATP-dependent phosphofructokinase / diphosphate-dependent phosphofructokinase: DMB37_10830.
  D-Fructose 1,6-bisphosphate <=> D-Glyceraldehyde 3-phosphate. D-Fructose 1,6-bisphosphate <=> Glycerone phosphate + D-Glyceraldehyde 3-phosphate (R01068, EC 4.1.2.13). Catalysed by fructose-bisphosphate aldolase, class II: DMB37_18165, DMB37_18950.
  D-Glyceraldehyde 3-phosphate <=> Glycerone phosphate (R01015, EC 5.3.1.1). Catalysed by triosephosphate isomerase (TIM): DMB37_07070.
  D-Fructose 1-phosphate <=> Glycerone phosphate + D-Glyceraldehyde (R02568, EC 4.1.2.13). Catalysed by fructose-bisphosphate aldolase, class II: DMB37_18165, DMB37_18950.
  alpha-D-Glucose <=> D-Fructose (R00878, EC 5.3.1.5). Catalysed by xylose isomerase: DMB37_04180.
  L-Fucose <=> L-Fuculose (R03163, EC 5.3.1.25, 5.3.1.3). Catalysed by L-fucose/D-arabinose isomerase: DMB37_39095.
  D-Allose 6-phosphate <=> D-Allulose 6-phosphate (R09030, EC 5.3.1.6). Catalysed by ribose 5-phosphate isomerase B: DMB37_18795, DMB37_29400.
  L-Fucose => L-Fucono-1,5-lactone. L-Fucose + NAD+ <=> L-Fucono-1,5-lactone + NADH + H+ (R08926, EC 1.1.1.122). Catalysed by D-threo-aldose 1-dehydrogenase: DMB37_39220.
  L-Fucono-1,5-lactone => L-Fuconate. L-Fucono-1,5-lactone + H2O <=> L-Fuconate (R10689, EC 3.1.1.120). Catalysed by L-fucono-1,5-lactonase: DMB37_39230.
  L-Fuconate => 2-Dehydro-3-deoxy-L-fuconate. L-Fuconate <=> 2-Dehydro-3-deoxy-L-fuconate + H2O (R03688, EC 4.2.1.68). Catalysed by L-fuconate dehydratase: DMB37_39195.
  Mannitol <=> D-Fructose. Mannitol + NAD+ <=> D-Fructose + NADH + H+ (R00868, EC 1.1.1.67). Catalysed by mannitol 2-dehydrogenase: DMB37_33960.
  D-Mannitol 1-phosphate <=> Mannitol. D-Mannitol 1-phosphate + H2O <=> Mannitol + Orthophosphate (R02167, EC 3.1.3.22). Catalysed by mannitol-1-/sugar-/sorbitol-6-phosphatase: DMB37_08910.

## Modules complete in this genome
  GDP-Man biosynthesis, Fru-6P => GDP-Man (M01000)
